L-methionine biosynthesis via de novo pathway in Treponema rectale

Class: Amino-acid biosynthesis. Proteins placed by automatic annotation (unreviewed entries).

Sub-pathway: L-homoserine from L-aspartate
Step 1 of 3: aspartate kinase (EC 2.7.2.4). Genes: HNP77_000195 (A0A840SEI4)
  L-aspartate + ATP = 4-phospho-L-aspartate + ADP [RHEA:23776]
Step 1 of 3: aspartate kinase (EC 2.7.2.4); homoserine dehydrogenase (EC 1.1.1.3). Genes: HNP77_000218 (A0A840SAN7)
  L-aspartate + ATP = 4-phospho-L-aspartate + ADP [RHEA:23776]
  L-homoserine + NAD(+) = L-aspartate 4-semialdehyde + NADH + H(+) [RHEA:15757]
  L-homoserine + NADP(+) = L-aspartate 4-semialdehyde + NADPH + H(+) [RHEA:15761]

Sub-pathway: L-methionine from L-homocysteine (MetH route)
Step 1 of 1: methionine synthase (EC 2.1.1.13). Genes: HNP77_001841 (A0A840S9T9)
  (6S)-5-methyl-5,6,7,8-tetrahydrofolate + L-homocysteine = (6S)-5,6,7,8-tetrahydrofolate + L-methionine [RHEA:11172]

Sub-pathway: O-acetyl-L-homoserine from L-homoserine
Step 1 of 1: homoserine O-acetyltransferase (EC 2.3.1.31). Genes: metAA (HNP77_000172, A0A840SCD8)
  L-homoserine + acetyl-CoA = O-acetyl-L-homoserine + CoA [RHEA:13701]

Not placed at a step:
Other members. Genes: HNP77_002134 (A0A840SK77)
